Protoporphyrin-IX biosynthesis in Microbacterium proteolyticum

Class: Porphyrin-containing compound metabolism. Proteins placed by automatic annotation (unreviewed entries).

Sub-pathway: 5-aminolevulinate from L-glutamyl-tRNA(Glu)
Step 1 of 2: glutamyl-tRNA reductase (EC 1.2.1.70). Genes: hemA (FHS07_001507, A0A7W5GFR9)
  (S)-4-amino-5-oxopentanoate + tRNA(Glu) + NADP(+) = L-glutamyl-tRNA(Glu) + NADPH + H(+) [RHEA:12344]
Step 2 of 2: glutamate-1-semialdehyde 2,1-aminomutase (EC 5.4.3.8). Genes: hemL (FHS07_001519, A0A7W5CHQ4)
  (S)-4-amino-5-oxopentanoate = 5-aminolevulinate [RHEA:14265]

Sub-pathway: coproporphyrinogen-III from 5-aminolevulinate
Step 1 of 4: porphobilinogen synthase (EC 4.2.1.24). Genes: FHS07_001518 (A0A7W5CJ91)
  2 5-aminolevulinate = porphobilinogen + 2 H2O + H(+) [RHEA:24064]
Step 3 of 4: uroporphyrinogen-III synthase (EC 4.2.1.75). Genes: FHS07_001517 (A0A7W5CHL3)
  hydroxymethylbilane = uroporphyrinogen III + H2O [RHEA:18965]
Step 4 of 4: uroporphyrinogen decarboxylase (EC 4.1.1.37). Genes: hemE (FHS07_001508, A0A7W5GES9)
  uroporphyrinogen III + 4 H(+) = coproporphyrinogen III + 4 CO2 [RHEA:19865]
